One subsystem of KBase model GCF_000632845.1, a genome-scale metabolic model of Ehrlichia japonica: 10 reactions and 5 genes.
The model file names no subsystems; reactions are grouped by the subsystem or pathway that their identifiers have in BiGG, VMH, KEGG or MetaCyc, so a group may be only a fragment of its pathway.

- ATP + L-Aspartate ⇌ ADP + 4-Phospho-L-aspartate in the cytosol. ATP:L-aspartate 4-phosphotransferase (EC 2.7.2.4), encoded by EHF_RS00740.
- NADPH + H+ + 4-Phospho-L-aspartate → NADP + Phosphate + L-Aspartate4-semialdehyde in the cytosol. L-Aspartate-4-semialdehyde:NADP+ oxidoreductase (phosphorylating) (EC 1.2.1.11), encoded by EHF_RS00070.
- NADH + H+ + L-Aspartate4-semialdehyde → NAD + L-Homoserine in the cytosol. L-Homoserine:NAD+ oxidoreductase (EC 1.1.1.3), no gene assigned.
- NH3 + Pyruvate → L-Serine in the cytosol. L-serine ammonia-lyase (EC 4.2.1.13, 4.3.1.17, 4.3.1.19), no gene assigned.
- H2O + Glycine + 5-10-Methylenetetrahydrofolate ⇌ L-Serine + Tetrahydrofolate in the cytosol. 5,10-Methylenetetrahydrofolate:glycine hydroxymethyltransferase (EC 2.1.2.1), encoded by EHF_RS01155.
- H2O + O2 + Glycine → NH3 + H2O2 + Glyoxalate in the cytosol. glycine:oxygen oxidoreductase (deaminating) (EC 1.4.3.19, 1.4.3.2, 1.4.3.3), encoded by EHF_RS01760.
- NH3 + Glyoxalate + 2 H+ + 2 Cytochrome c2+ → H2O + Glycine + 2 Cytochrome c3+ in the cytosol. Glycine:ferricytochrome-c oxidoreductase (deaminating) (EC 1.4.2.1), no gene assigned.
- Glycine + H+ + Succinyl-CoA → CoA + CO2 + 5-Aminolevulinate in the cytosol. Succinyl-CoA:glycine C-succinyl-transferase(decarboxylating) (EC 2.3.1.37), encoded by EHF_RS04270.
- Acetyl-CoA + Glycine → CoA + L-2-Amino-acetoacetate in the cytosol. Acetyl-CoA:glycine C-acetyltransferase (EC 2.3.1.29), no gene assigned.
- NADH + H+ + L-2-Amino-acetoacetate → NAD + L-Threonine in the cytosol. L-Threonine:NAD+ oxidoreductase (EC 1.1.1.103), no gene assigned.

Genes: EHF_RS00740, EHF_RS01155, EHF_RS01760, EHF_RS00070, EHF_RS04270

Subsystem: Glycine, serine and threonine metabolism